Chorismate biosynthesis in Rhodococcus (subgen. Prescottella) agglutinans

Class: Metabolic intermediate biosynthesis. Proteins placed by automatic annotation (unreviewed entries).

Sub-pathway: chorismate from D-erythrose 4-phosphate and phosphoenolpyruvate
Step 1 of 7: 3-deoxy-7-phosphoheptulonate synthase (EC 2.5.1.54). Genes: EGT67_21535 (A0A3S3ASS8), EGT67_12460 (A0A3S3EAU8)
  D-erythrose 4-phosphate + phosphoenolpyruvate + H2O = 7-phospho-2-dehydro-3-deoxy-D-arabino-heptonate + phosphate [RHEA:14717]
Step 2 of 7: 3-dehydroquinate synthase (EC 4.2.3.4). Genes: aroB (EGT67_23250, A0A3S3AFU5)
  7-phospho-2-dehydro-3-deoxy-D-arabino-heptonate = 3-dehydroquinate + phosphate [RHEA:21968]
Step 3 of 7: 3-dehydroquinate dehydratase (EC 4.2.1.10). Genes: EGT67_20480 (A0A3S3BC11), aroQ (EGT67_23245, A0A3S3ZSC0)
  3-dehydroquinate = 3-dehydroshikimate + H2O [RHEA:21096]
Step 5 of 7: shikimate kinase (EC 2.7.1.71). Genes: aroK (EGT67_23255, A0A438B850)
  shikimate + ATP = 3-phosphoshikimate + ADP + H(+) [RHEA:13121]
Step 6 of 7: 3-phosphoshikimate 1-carboxyvinyltransferase (EC 2.5.1.19). Genes: aroA (EGT67_02765, A0A438BK84)
  3-phosphoshikimate + phosphoenolpyruvate = 5-O-(1-carboxyvinyl)-3-phosphoshikimate + phosphate [RHEA:21256]
Step 7 of 7: chorismate synthase (EC 4.2.3.5). Genes: aroC (EGT67_23260, A0A3S3AKX8)
  5-O-(1-carboxyvinyl)-3-phosphoshikimate = chorismate + phosphate [RHEA:21020]
